Organism: Collinsella acetigenes. Proteins placed by automatic annotation (unreviewed entries).

Sub-pathway: S-adenosyl-L-methionine from L-methionine
Step 1 of 1: methionine adenosyltransferase (EC 2.5.1.6). Genes: metK (HF320_04010, A0A7X9UBM4)
  L-methionine + ATP + H2O = S-adenosyl-L-methionine + phosphate + diphosphate [RHEA:21080]

Pathway: S-adenosyl-L-methionine biosynthesis (amino-acid biosynthesis) in Collinsella acetigenes.
